Organism: Scheffersomyces stipitis CBS 6054. Proteins placed by automatic annotation (unreviewed entries).

Member: 2-methoxy-6-polyprenyl-1,4-benzoquinol methylase (EC 2.1.1.201). Genes: COQ5 (PICST_71892, A3LUJ2)
  a 2-methoxy-6-(all-trans-polyprenyl)benzene-1,4-diol + S-adenosyl-L-methionine = a 5-methoxy-2-methyl-3-(all-trans-polyprenyl)benzene-1,4-diol + S-adenosyl-L-homocysteine + H(+) [RHEA:28286]
Member: 4-hydroxybenzoate polyprenyltransferase (EC 2.5.1.39). Genes: COQ2 (PICST_87025, A3GIC9)
  an all-trans-polyprenyl diphosphate + 4-hydroxybenzoate = a 4-hydroxy-3-(all-trans-polyprenyl)benzoate + diphosphate [RHEA:44504]
Member: 3-demethoxyubiquinol 3-hydroxylase (EC 1.14.99.60). Genes: CAT5 (PICST_73817, A3LZ66)
  a 5-methoxy-2-methyl-3-(all-trans-polyprenyl)benzene-1,4-diol + AH2 + O2 = a 3-demethylubiquinol + A + H2O [RHEA:50908]
Member: 4-hydroxy-3-polyprenylbenzoate 5-hydroxylase (EC 1.14.15.45); 2-methoxy-6-polyprenylphenol 4-hydroxylase (EC 1.14.15.46). Genes: COQ6 (PICST_32861, A3LXM0)
  a 4-hydroxy-3-(all-trans-polyprenyl)benzoate + 2 reduced [2Fe-2S]-[ferredoxin] + O2 + 2 H(+) = a 3,4-dihydroxy-5-(all-trans-polyprenyl)benzoate + 2 oxidized [2Fe-2S]-[ferredoxin] + H2O [RHEA:81195]
  a 2-methoxy-6-(all-trans-polyprenyl)phenol + 2 reduced [2Fe-2S]-[ferredoxin] + O2 + 2 H(+) = a 2-methoxy-6-(all-trans-polyprenyl)benzene-1,4-diol + 2 oxidized [2Fe-2S]-[ferredoxin] + H2O [RHEA:81183]
Other members. Genes: PICST_66543 (A3GGY4)

Pathway: ubiquinone biosynthesis (cofactor biosynthesis) in Scheffersomyces stipitis CBS 6054.
